Lipid A biosynthesis in Pseudorhizobium banfieldiae NT-26

Genome GCF_000967425.1 (Alphaproteobacteria); 9 of 9 orthologous groups present.

- LpxA, Acyl-[acyl carrier protein]--UDP-N-acetylglucosamine O-acyltransferase (COG1043; EC 2.3.1.129): NT26_RS07700 (WP_052638228.1, 271 aa)
- LpxC, UDP-3-O-acyl-N-acetylglucosamine deacetylase (COG0774; EC 3.5.1.108): NT26_RS10255 (WP_052638703.1, 318 aa)
- LpxD, UDP-3-O-[3-hydroxymyristoyl] glucosamine N-acyltransferase (COG1044; EC 2.3.1.191): NT26_RS07690 (WP_052638226.1, 354 aa)
- LpxB, Lipid A disaccharide synthetase (COG0763; EC 2.4.1.182): NT26_RS07710 (WP_052638230.1, 392 aa)
- LpxK, Tetraacyldisaccharide-1-P 4'-kinase (Lipid A 4'-kinase) (COG1663; EC 2.7.1.130): NT26_RS02085 (WP_052637138.1, 353 aa)
- KdsA, 3-deoxy-D-manno-octulosonic acid (KDO) 8-phosphate synthase (COG2877; EC 2.5.1.55): NT26_RS07730 (WP_052641957.1, 280 aa)
- KdsB, CMP-2-keto-3-deoxyoctulosonic acid synthetase (COG1212; EC 2.7.7.38): NT26_RS19245 (WP_052641155.1, 251 aa)
- KdtA, 3-deoxy-D-manno-octulosonic-acid transferase (COG1519; EC 2.4.99.12;EC 2.4.99.13): NT26_RS02075 (WP_052641720.1, 439 aa)
- LpxP, Palmitoleoyl-ACP: Kdo2-lipid-IV acyltransferase (COG1560; EC 2.3.1.242): NT26_RS09480 (WP_052638570.1, 311 aa)
